Pathway: Oxidative phosphorylation - Caprimulgus europaeus (Eurasian nightjar)
KEGG pathway ceur00190
Organism: Caprimulgus europaeus (Eurasian nightjar)
Projected from a reference pathway through KEGG orthologs, so not all of it need apply to this organism.
Only part of this genome's gene assignments is listed here.
Class: Metabolism > Energy metabolism

Reactions
Succinate + Quinone => Fumarate + Hydroquinone. Quinone + Succinate <=> Hydroquinone + Fumarate (R02164, EC 1.3.5.1). Catalysed by succinate dehydrogenase (ubiquinone) cytochrome b560 subunit: SDHC (306730195).
Ubiquinone + NADH + H+ => Ubiquinol + NAD+. Ubiquinone + NADH + H+ + 4 H+ <=> Ubiquinol + NAD+ + 4 H+ (R11945, EC 7.1.1.2). Catalysed by NADH dehydrogenase (ubiquinone) Fe-S protein 1: NDUFS1 (306723029); NADH dehydrogenase (ubiquinone) Fe-S protein 8: NDUFS8 (306725229); NADH dehydrogenase (ubiquinone) flavoprotein 1: NDUFV1 (306725315); NADH dehydrogenase (ubiquinone) flavoprotein 2: NDUFV2 (306716705).

Other genes on the map
UQCRC2 (306725785): ubiquinol-cytochrome c reductase core subunit 2 [K00415]
UQCRH (306723470): ubiquinol-cytochrome c reductase subunit 6 [K00416]
UQCRQ (306721921): ubiquinol-cytochrome c reductase subunit 8 [K00418]
ATP4B (306721972): H+/K+-exchanging ATPase subunit beta [K01543; EC 7.2.2.19]
ATP12A (306728753): non-gastric H+/K+-exchanging ATPase [K01544; EC 7.2.2.19]
ATP5PB (306729232): F-type H+-transporting ATPase subunit b [K02127]
ATP5ME (306731102): F-type H+-transporting ATPase subunit e [K02129]
ATP5MF (306725969): F-type H+-transporting ATPase subunit f [K02130]
LOC306730919 (306730919): F-type H+-transporting ATPase subunit alpha [K02132]
ATP5F1A (306731720): F-type H+-transporting ATPase subunit alpha [K02132]
ATP5F1B (306730466): F-type H+-transporting ATPase subunit beta [K02133; EC 7.1.2.2]
ATP5F1D (306729828): F-type H+-transporting ATPase subunit delta [K02134]
ATP5F1C (306718553): F-type H+-transporting ATPase subunit gamma [K02136]
ATP5PO (306716636): F-type H+-transporting ATPase subunit O [K02137]
ATP5PD (306727094): F-type H+-transporting ATPase subunit d [K02138]
ATP5MG (306728692): F-type H+-transporting ATPase subunit g [K02140]
ATP6V1H (306716739): V-type H+-transporting ATPase subunit H [K02144]
ATP6V0D2 (306716446): V-type H+-transporting ATPase subunit d [K02146]
ATP6V0D1 (306724289): V-type H+-transporting ATPase subunit d [K02146]
ATP6V1B1 (306717493): V-type H+-transporting ATPase subunit B [K02147]
ATP6V1B2 (306729857): V-type H+-transporting ATPase subunit B [K02147]
ATP6V1C2 (306716311): V-type H+-transporting ATPase subunit C [K02148]
ATP6V1C1 (306716945): V-type H+-transporting ATPase subunit C [K02148]
ATP6V1D (306722111): V-type H+-transporting ATPase subunit D [K02149]
ATP6V1E1 (306719258): V-type H+-transporting ATPase subunit E [K02150]
ATP6V1G3 (306723462): V-type H+-transporting ATPase subunit G [K02152]
ATP6V1G1 (306727912): V-type H+-transporting ATPase subunit G [K02152]
ATP6V0E2 (306719407): V-type H+-transporting ATPase subunit e [K02153]
ATP6V0E1 (306721955): V-type H+-transporting ATPase subunit e [K02153]
ATP6V0A4 (306719101): V-type H+-transporting ATPase subunit a [K02154]
TCIRG1 (306725201): V-type H+-transporting ATPase subunit a [K02154]
ATP6V0A2 (306726484): V-type H+-transporting ATPase subunit a [K02154]
ATP6V0A1 (306729090): V-type H+-transporting ATPase subunit a [K02154]
COX10 (306727144): heme o synthase [K02257; EC 2.5.1.141]
COX17 (306717687): cytochrome c oxidase assembly protein subunit 17 [K02260]
COX4I1 (306724452): cytochrome c oxidase subunit 4 [K02263]
COX5A (306719317): cytochrome c oxidase subunit 5a [K02264]
COX6A1 (306726583): cytochrome c oxidase subunit 6a [K02266]
COX6C (306717207): cytochrome c oxidase subunit 6c [K02268]
COX7A2L (306728639): cytochrome c oxidase subunit 7a [K02270]
COX7A2 (306732383): cytochrome c oxidase subunit 7a [K02270]
COX7B (306724808): cytochrome c oxidase subunit 7b [K02271]
ATP6V0B (306723285): V-type H+-transporting ATPase 21kDa proteolipid subunit [K03661]
NDUFS4 (306731220): NADH dehydrogenase (ubiquinone) Fe-S protein 4 [K03937]
NDUFS5 (306728482): NADH dehydrogenase (ubiquinone) Fe-S protein 5 [K03938]
NDUFS6 (306717076): NADH dehydrogenase (ubiquinone) Fe-S protein 6 [K03939]
NDUFV3 (306724542): NADH dehydrogenase (ubiquinone) flavoprotein 3 [K03944]
NDUFA2 (306721616): NADH dehydrogenase (ubiquinone) 1 alpha subcomplex subunit 2 [K03946]
NDUFA5 (306719267): NADH dehydrogenase (ubiquinone) 1 alpha subcomplex subunit 5 [K03949]
NDUFA8 (306727941): NADH dehydrogenase (ubiquinone) 1 alpha subcomplex subunit 8 [K03952]
NDUFA9 (306719249): NADH dehydrogenase (ubiquinone) 1 alpha subcomplex subunit 9 [K03953]
NDUFAB1 (306725572): NADH dehydrogenase (ubiquinone) 1 alpha/beta subcomplex 1, acyl-carrier protein [K03955]
NDUFB2 (306719110): NADH dehydrogenase (ubiquinone) 1 beta subcomplex subunit 2 [K03958]
NDUFB3 (306722779): NADH dehydrogenase (ubiquinone) 1 beta subcomplex subunit 3 [K03959]
NDUFB5 (306721460): NADH dehydrogenase (ubiquinone) 1 beta subcomplex subunit 5 [K03961]
NDUFB8 (306719303): NADH dehydrogenase (ubiquinone) 1 beta subcomplex subunit 8 [K03964]
NDUFB10 (306725984): NADH dehydrogenase (ubiquinone) 1 beta subcomplex subunit 10 [K03966]
CYCS (306720369): cytochrome c [K08738]
NDUFA12 (306719019): NADH dehydrogenase (ubiquinone) 1 alpha subcomplex subunit 12 [K11352]
NDUFA13 (306729652): NADH dehydrogenase (ubiquinone) 1 alpha subcomplex subunit 13 [K11353]

Modules complete in this genome
NADH dehydrogenase (ubiquinone) Fe-S protein/flavoprotein complex, mitochondria (M00143)
